MapMan bin: Solute transport > carrier-mediated transport > OPT family > iron chelator transporter (YSL)
Species: Petunia axillaris
Database: MapMan bin assignment (PLAZA 5.0)
Identifier: 24.2.10.1
Parent bin: Solute transport > carrier-mediated transport > OPT family

Genes assigned to this bin (8):
Peaxi162Scf00364g00057, Peaxi162Scf00542g00622, Peaxi162Scf00740g00421, Peaxi162Scf00271g00025, Peaxi162Scf00074g00232, Peaxi162Scf00344g01720, Peaxi162Scf00363g00612, Peaxi162Scf00420g00646
